L-phenylalanine degradation in Flagellimonas sediminis

Class: Amino-acid degradation. Proteins placed by automatic annotation (unreviewed entries).

Other members. Genes: fahA (GTK07_07860, A0A6I5L2G8)
